Organism: Gallus gallus

Inferred computationally, by protein orthology, from the curated human pathway; names of forms and residue numbers follow that pathway's proteins.

Steps, following the curated links (steps without a link are placed after those that make their inputs):

(1) Caspase-7 translocates to the nucleus
Reaction: Caspase-7 [cytosol] -> active caspase-7 [nucleoplasm]
Where:
  Caspase-7 = complex of 2 CASP7(24-198):CASP7(207-303)
  CASP7(24-198):CASP7(207-303) = complex of CASP7(24-198), CASP7(207-303)
  active caspase-7 = complex of 2 CASP7(24-198):CASP7(207-303)
References, PMID: 10453075
Follows, from another pathway: Cleavage of Procaspase-7 by the apoptosome; Dissociation of Caspase-7 from DIABLO:XIAP:Caspase-7
Next: step 2

(2) Caspase-mediated cleavage of claspin
Reaction: CLSPN -> CLSPN(1-1072) + CLSPN(1073-1339)
Takes place in: nucleoplasm
Enzyme or catalyst: active caspase-7, cysteine-type endopeptidase activity (EC 3.4.22.-)
References, PMID: 16123041

(3) Caspase-mediated cleavage of Etk
Reaction: BMX -> BMX(1-242) + BMX(243-675)
Takes place in: cytosol
Enzyme or catalyst: Caspase-3, cysteine-type endopeptidase activity (EC 3.4.22.-)
Where:
  Caspase-3 = complex of 2 CASP3(29-175):CASP3(176-277)
  CASP3(29-175):CASP3(176-277) = complex of CASP3(29-175), CASP3(176-277)
References, PMID: 11278797
Follows, from another pathway: Cleavage of Procaspase-3 by the apoptosome

(4) Caspase-mediated cleavage of PKC theta
Reaction: PRKCQ -> PRKCQ(1-354) + PRKCQ(355-706)
Takes place in: cytosol
Enzyme or catalyst: Caspase-3, cysteine-type endopeptidase activity (EC 3.4.22.-)
References, PMID: 9431985, 9252332
Follows, from another pathway: Cleavage of Procaspase-3 by the apoptosome

(5) Caspase-mediated cleavage of Acinus
Reaction: ACIN1 -> ACIN1(1-1093) + ACIN1(1094-1341)
Takes place in: cytosol
Enzyme or catalyst: Caspase-3, cysteine-type endopeptidase activity (EC 3.4.22.-)
References, PMID: 10490026
Follows, from another pathway: Cleavage of Procaspase-3 by the apoptosome

(6) Caspase mediated cleavage of APC
Reaction: APC -> APC(1-777) + APC(778-2843)
Takes place in: cytosol
Enzyme or catalyst: Caspase-3, cysteine-type endopeptidase activity (EC 3.4.22.-)
References, PMID: 9973322, 17297457, 10200466
Follows, from another pathway: Cleavage of Procaspase-3 by the apoptosome

(7) Caspase-mediated cleavage of Rock-1
Reaction: ROCK1 -> ROCK1(1-1113) + ROCK1(1114-1354)
Takes place in: cytosol
Enzyme or catalyst: Caspase-3, cysteine-type endopeptidase activity (EC 3.4.22.-)
References, PMID: 16983089, 11283607
Follows, from another pathway: Cleavage of Procaspase-3 by the apoptosome

(8) Caspase 3-mediated cleavage of PKC delta
Reaction: PRKCD -> PRKCD(330-676) + PRKCD(1-329)
Takes place in: cytosol
Enzyme or catalyst: Caspase-3, cysteine-type endopeptidase activity (EC 3.4.22.-)
References, PMID: 8976194
Follows, from another pathway: Cleavage of Procaspase-3 by the apoptosome

(9) Caspase-mediated cleavage of MST3
Reaction: STK24 -> STK24(326-443) + STK24(1-325)
Takes place in: cytosol
Enzyme or catalyst: Caspase-3, Caspase-7, cysteine-type endopeptidase activity (EC 3.4.22.-)
Where:
  Caspase-3, Caspase-7 = any of Caspase-3, Caspase-7
References, PMID: 12107159, 24556848
Leads on, in another pathway, to: Nuclear translocation of catalytic domain of Mst3

(10) Caspase-mediated cleavage of farnesyltransferase/geranyl- geranyltransferase subunit alpha
Reaction: FNTA(2-379) -> FNTA(1-59) + FNTA(59-379)
Takes place in: cytosol
Enzyme or catalyst: Caspase-3, cysteine-type endopeptidase activity (EC 3.4.22.-)
References, PMID: 11313965
Follows, from another pathway: Cleavage of Procaspase-3 by the apoptosome

(11) Caspase mediated cleavage of C-IAP1
Reaction: BIRC2(1-618) -> BIRC2(1-372) + BIRC2(373-618)
Takes place in: cytosol
Enzyme or catalyst: Caspase-3, cysteine-type endopeptidase activity (EC 3.4.22.-)
References, PMID: 11106668
Follows, from another pathway: Cleavage of Procaspase-3 by the apoptosome

(12) Cleavage of Satb1
Reaction: SATB1 -> SATB1(255-763) + SATB1(1-254)
Takes place in: nucleoplasm
Enzyme or catalyst: active caspase-6, cysteine-type endopeptidase activity (EC 3.4.22.-)
Where:
  active caspase-6 = complex of 2 CASP6(24-179):CASP6(194-293)
  CASP6(24-179):CASP6(194-293) = complex of CASP6(194-293), CASP6(24-179)
References, PMID: 11463840
Follows, from another pathway: Caspase-6 translocates to the nucleus

(13) Caspase-mediated cleavage of MASK
Reaction: MST4 (STK26) -> MST4(306-416) (STK26) + MST4(1-305) (STK26)
Takes place in: cytosol
Enzyme or catalyst: Caspase-3, cysteine-type endopeptidase activity (EC 3.4.22.-)
References, PMID: 11741893
Follows, from another pathway: Cleavage of Procaspase-3 by the apoptosome

Members (sub-pathways included) (32): ACIN1, ADD1, APC, BIRC2, BMX, CASP3, CASP6, CASP7, CASP8, CDH1, CLSPN, CTNNB1, DSG2, DSG4, DSP, FNTA, GSN, LMNB1, LOC107050955, MAPT, PKP1, PRKCD, PRKCQ, ROCK1, SATB1, SH3GLB2, SPTAN1, STK24, STK26, TJP1, TJP2, VIM

Pathway: Apoptotic cleavage of cellular proteins
Reactome R-GGA-111465

Part of: Apoptotic execution phase
Child pathways:
- Caspase-mediated cleavage of cytoskeletal proteins
- Breakdown of the nuclear lamina
- Apoptotic cleavage of cell adhesion proteins

References, PMID: 12655297, 17254298, 17599937